# Cellular respiration > oxidative phosphorylation > NADH dehydrogenase complex > non-core components

Organism: Chondrus crispus
Source: MapMan bin assignment (Mercator4 X4, Ensembl Plants 39)

Cellular respiration > oxidative phosphorylation > NADH dehydrogenase complex > non-core components > alpha subcomplex (7):
CHC_T00007090001, CHC_T00008582001, CHC_T00008785001, CHC_T00009463001, CHC_T00010112001, CHC_T00010220001, CHC_T00010290001

Cellular respiration > oxidative phosphorylation > NADH dehydrogenase complex > non-core components > beta subcomplex (4):
- CHC_T00001543001 (hypothetical protein)
- CHC_T00003268001 (hypothetical protein)
- CHC_T00007379001 (hypothetical protein)
- CHC_T00001898001 (hypothetical protein)

Cellular respiration > oxidative phosphorylation > NADH dehydrogenase complex > non-core components > NduFS4 component (1):
- CHC_T00010087001 (NADH:ubiquinone oxidoreductase iron sulfur protein)

Cellular respiration > oxidative phosphorylation > NADH dehydrogenase complex > non-core components > NduFS5 component (1):
CHC_T00004832001

Cellular respiration > oxidative phosphorylation > NADH dehydrogenase complex > non-core components > NduFS6 component (1):
- CHC_T00009546001 (NADH-ubiquinone oxidoreductase subunit iron-sulfur protein 6)

Cellular respiration > oxidative phosphorylation > NADH dehydrogenase complex > non-core components > carbonic anhydrase component (1):
- CHC_T00010062001 (carbonic anhydrase, gamma type)

Identifier: 2.4.1.4
Parent bin: Cellular respiration > oxidative phosphorylation > NADH dehydrogenase complex
Child terms with annotated genes: Cellular respiration > oxidative phosphorylation > NADH dehydrogenase complex > non-core components > alpha subcomplex (7); Cellular respiration > oxidative phosphorylation > NADH dehydrogenase complex > non-core components > beta subcomplex (4); Cellular respiration > oxidative phosphorylation > NADH dehydrogenase complex > non-core components > NduFS4 component (1); Cellular respiration > oxidative phosphorylation > NADH dehydrogenase complex > non-core components > NduFS5 component (1); Cellular respiration > oxidative phosphorylation > NADH dehydrogenase complex > non-core components > NduFS6 component (1); Cellular respiration > oxidative phosphorylation > NADH dehydrogenase complex > non-core components > carbonic anhydrase component (1)
